Organism: Homo sapiens
Evidence: text mining, prediction, high-throughput screens or automatic expansion of pathway diagrams; not curated as such by hand

Text-mined or predicted regulation:
E2F4 (Transcription factor E2F4) regulates transcription of [this gene product] [HTRIdb, PAZAR, DoRothEA confidence D; PMID 17531812]
NR0B1 (Nuclear receptor subfamily 0 group B member 1) induces transcription of [this gene product] [ExTRI; PMID 10504404]
Transcription factors without a cited paper, each regulates transcription of [this gene product]: CEBPA, CTCF, EGR1, ESR1, ETS1, FOS, FOXA1, FOXP1, GATA2, GATA3, SPI1, STAT1, TAL1, TFAP2C [PAZAR, DoRothEA confidence D]; HNF4A [ENCODE-proximal, PAZAR, DoRothEA confidence D]

Target: ABCD3
Identifier: P28288
Protein name: ATP-binding cassette sub-family D member 3